Glycolysis in Pedobacter ginsengisoli

Class: Carbohydrate degradation. Proteins placed by automatic annotation (unreviewed entries).

Sub-pathway: D-glyceraldehyde 3-phosphate and glycerone phosphate from D-glucose
Step 2 of 4: glucose-6-phosphate isomerase (EC 5.3.1.9). Genes: pgi (CPT03_20140, A0A2D1UAJ8)
  alpha-D-glucose 6-phosphate = beta-D-fructose 6-phosphate [RHEA:11816]
Step 3 of 4: 6-phosphofructokinase (EC 2.7.1.11). Genes: pfkA (CPT03_12795, A0A2D1U6S3), pfkA (CPT03_18750, A0A2D1U9U1)
  beta-D-fructose 6-phosphate + ATP = beta-D-fructose 1,6-bisphosphate + ADP + H(+) [RHEA:16109]
Step 4 of 4: fructose-bisphosphate aldolase (EC 4.1.2.13). Genes: CPT03_01455 (A0A2D1U0U2), CPT03_04075 (A0A2D1U279)
  beta-D-fructose 1,6-bisphosphate = D-glyceraldehyde 3-phosphate + dihydroxyacetone phosphate [RHEA:14729]

Sub-pathway: D-glyceraldehyde 3-phosphate from glycerone phosphate
Step 1 of 1: triose-phosphate isomerase (EC 5.3.1.1). Genes: tpiA (CPT03_02830, A0A2D1U1J9)
  D-glyceraldehyde 3-phosphate = dihydroxyacetone phosphate [RHEA:18585]

Sub-pathway: pyruvate from D-glyceraldehyde 3-phosphate
Step 2 of 5: phosphoglycerate kinase (EC 2.7.2.3). Genes: pgk (CPT03_13085, A0A2D1U6X9)
  (2R)-3-phosphoglycerate + ATP = (2R)-3-phospho-glyceroyl phosphate + ADP [RHEA:14801]
Step 3 of 5: phosphoglycerate mutase (2,3-diphosphoglycerate-dependent) (EC 5.4.2.11); phosphoglycerate mutase (2,3-diphosphoglycerate-independent) (EC 5.4.2.12). Genes: gpmI (CPT03_00395, A0A2D1U076)
  (2R)-2-phosphoglycerate = (2R)-3-phosphoglycerate [RHEA:15901]
Step 4 of 5: phosphopyruvate hydratase (EC 4.2.1.11). Genes: eno (CPT03_21660, A0A2D1UB78)
  (2R)-2-phosphoglycerate = phosphoenolpyruvate + H2O [RHEA:10164]
Step 5 of 5: pyruvate kinase (EC 2.7.1.40). Genes: pyk (CPT03_18045, A0A2D1U9D4)
  pyruvate + ATP = phosphoenolpyruvate + ADP + H(+) [RHEA:18157]
